# Photosynthesis > photorespiration > glycolate oxidase

Organism: Gossypium hirsutum
Source: MapMan bin assignment (PLAZA 5.0)

Genes assigned to this bin (8):
Gohir.A01G040900 Gohir.A01G041100 Gohir.A05G147600 Gohir.A09G077200 Gohir.D01G028400 Gohir.D01G028500 Gohir.D05G150100 Gohir.D09G077200

Identifier: 1.3.2
Parent bin: Photosynthesis > photorespiration
